A KEGG organism pathway
Organism: Xenopus laevis (African clawed frog) (Eukaryotes > Animals > Amphibians > Anura)
Derived from the reference map by orthology, which does not show that the pathway is active here.

## Genes
* dctn1.S (108706481): dynactin subunit 1-like isoform X3 [K04648]
* dctn1.L (379696): dynactin subunit 1 [K04648]
* actg1.S (100337595): actin, cytoplasmic type 5 [K05692]
* actb.S (108703086): actin, cytoplasmic 1 [K05692]
* actb.L (398459): actin, cytoplasmic 1 [K05692]
* actg1.L (734918): actin, cytoplasmic type 8 [K05692]
* myl1.S (379145): uncharacterized protein LOC379145 [K05738]
* myl1.L (379944): myosin light chain 1 L homeolog [K05738]
* myl6.L (447397): myosin light chain 6 L homeolog [K05738]
* tnnc1.S (379410): troponin C1, slow skeletal and cardiac typeS homeolog [K05865]
* tnnc1.L (399104): troponin C1, slow skeletal and cardiac type L homeolog [K05865]
* tuba8.S (100036943): tubulin alpha 8 S homeolog [K07374]
* tuba1c.L (100337592): tubulin alpha 1c L homeolog [K07374]
* tuba1cl.2.L (108701830): tubulin alpha-1A chain isoform X2 [K07374]
* tuba4a.S (108702924): tubulin alpha chain isoform X1 [K07374]
* tuba1cl.2.S (108702925): tubulin alpha-1A chain [K07374]
* 108702929: tubulin alpha-1A chain [K07374]
* tuba1cl.3.S (108702930): tubulin alpha-1A chain isoform X2 [K07374]
* tuba5.L (108708119): tubulin alpha-1 chain [K07374]
* tuba1b.L (108708550): tubulin alpha chain [K07374]
* tuba1a.L (108708551): tubulin alpha-1A chain [K07374]
* tuba1b.S (108709821): tubulin alpha chain [K07374]
* tuba1a.S (108709822): tubulin alpha-1A chain [K07374]
* tubal3.2.L (108711234): tubulin alpha-3 chain [K07374]
* 121397893: tubulin alpha-1D chain-like [K07374]
* tuba5.S (379210): tubulin alpha 5 S homeolog [K07374]
* tuba1cl.3.L (379748): tubulin alpha chain 1c like, L homeolog [K07374]
* tuba1c.S (380482): tubulin alpha 1c S homeolog [K07374]
* tubal3.L (397931): tubulin alpha like 3, gene 1 L homeolog [K07374]
* tubal3.S (431994): tubulin alpha like 3, gene 1 S homeolog [K07374]
* tuba4a.L (493577): tubulin alpha 4b L homeolog [K07374]
* tuba1l.S (496021): tubulin alpha 1 like S homeolog [K07374]
* tuba1al.L (733413): tubulin alpha-1A chain [K07374]
* tuba8.L (779368): tubulin alpha 8 L homeolog [K07374]
* tubb.S (108700239): tubulin beta chain [K07375]
* tubb1.S (108702641): tubulin beta-6 chain [K07375]
* tubb4a.L (108711727): tubulin beta chain [K07375]
* tubb3.S (108715419): tubulin beta-3 chain [K07375]
* tubb2b.L (108719115): tubulin beta-2B chain [K07375]
* tubb6.S (379076): tubulin beta 6 class V S homeolog [K07375]
* tubb4b.S (379202): uncharacterized protein LOC379202 [K07375]
* tubb2b.S (379220): tubulin beta-2 chain [K07375]
* tubb4a.S (379359): tubulin beta 4A class IVa S homeolog [K07375]
* tubb1.L (379566): tubulin beta-6 chain [K07375]
* tubb4b.L (380258): tubulin beta-4 chain [K07375]
* tubb.L (380418): tubulin beta chain [K07375]
* tubb6.L (446922): uncharacterized protein LOC446922 [K07375]
* tubb3.L (495319): tubulin beta 3 class III L homeolog [K07375]
* myo3b.L (108701847): myosin-IIIb [K08834; EC 2.7.11.1]
* myo3a.L (108718786): myosin-IIIa isoform X2 [K08834; EC 2.7.11.1]
* tpm1.S (397944): tropomyosin alpha-1 chain-like isoform X1 [K09290, K10373]
* tpm3.S (398952): uncharacterized protein LOC398952 [K09290]
* tpm3.L (399420): tropomyosin alpha-3 chain isoform X1 [K09290]
* myl2.L (108697104): myosin regulatory light chain 2, ventricular/cardiac muscle isoform [K10351]
* myl2.S (447131): myosin light chain 2 S homeolog [K10351]
* myh11.S (100216329): myosin-11 isoform X2 [K10352]
* 108696665: myosin-10 isoform X6 [K10352]
* myh10.L (108701185): myosin-10-like [K10352]
* myh9.L (398083): myosin-9 [K10352]
* myh9.S (398719): myosin-9 [K10352]
* myh10.S (399266): myosin, heavy chain 10, non-muscle S homeolog [K10352]
* 443585: myosin-10 isoform X6 [K10352]
* myh11.L (495286): myosin-11 isoform X2 [K10352]
* acta4.S (398426): actin, striated muscle 3 S homeolog [K10354]
* myo1e.L (100158409): unconventional myosin-Ie [K10356]
* myo1d.S (108702550): unconventional myosin-Id-like isoform X1 [K10356]
* myo1h.S (108705061): unconventional myosin-Ih-like [K10356]
* myo1f.S (108706866): unconventional myosin-If [K10356]
* myo1a.S (108709850): unconventional myosin-Ia [K10356]
* myo1e.S (108712943): unconventional myosin-Ie isoform X1 [K10356]
* myo1h.L (108715622): unconventional myosin-Ih [K10356]
* LOC101733172.S (108719791): unconventional myosin-Ig [K10356]
* myo1e.2.L (380131): myosin IE, gene 2 L homeolog [K10356]
* myo1c.L (398527): myosin IC L homeolog [K10356]
* myo1d.L (398749): unconventional myosin-Id [K10356]
* myo1c.S (398934): unconventional myosin-Ic-A [K10356]
* myo1a.L (431950): myosin IA L homeolog [K10356]
* myo1f.L (444470): myosin IF L homeolog [K10356]
* myo5b.S (108705475): unconventional myosin-Vb isoform X1 [K10357]
* myo5c.L (108711384): unconventional myosin-Vc isoform X2 [K10357]
* myo5a.S (108712922): unconventional myosin-Va isoform X4 [K10357]
* myo5b.L (108718627): unconventional myosin-Vb isoform X2 [K10357]
* myo5a.L (380409): myosin VA L homeolog [K10357]
* myo6.S (108717993): unconventional myosin-VI isoform X1 [K10358]
* myo6.L (443649): unconventional myosin-VI isoform X3 [K10358]
* myo7a.L (108708815): unconventional myosin-VIIa isoform X2 [K10359]
* myo9b.L (100158411): unconventional myosin-IXb isoform X1 [K10360]
* myo9b.S (108703713): unconventional myosin-IXb isoform X1 [K10360]
* 108711293: unconventional myosin-IXa isoform X1 [K10360]
* myo9a.S (108712992): unconventional myosin-IXa isoform X1 [K10360]
* myo15b.L (108701116): unconventional myosin-XV-like isoform X1 [K10361]
* myo15a.L (108701909): unconventional myosin-XV [K10361]
* 108703232: unconventional myosin-XV-like [K10361]
* myo18a.L (100381004): unconventional myosin-XVIIIa isoform X5 [K10362]
* myo18b.L (108715734): unconventional myosin-XVIIIb isoform X1 [K10362]
* capza2.S (108713108): F-actin-capping protein subunit alpha-2 [K10364]
* capza1.L (398962): F-actin-capping protein subunit alpha-1 [K10364]
* capza2.L (443925): capping actin protein of muscle Z-line subunit alpha 2 L homeolog [K10364]
* capzb.L (108696857): F-actin-capping protein subunit beta isoforms 1 and 2 isoform X1 [K10365]
* capzb.S (379808): capping actin protein of muscle Z-line subunit beta S homeolog [K10365]
* tnni1.S (100037198): troponin I1, slow skeletal type S homeolog [K10371]
* tnni1.2.L (379471): troponin I type 1 (skeletal, slow), gene 2 L homeolog [K10371]
* tnni1.2.S (444293): MGC80947 protein [K10371]
* tnnt1.L (108696669): troponin T, slow skeletal muscle isoform X1 [K10372]
* tnnt1.S (444636): troponin T1, slow skeletal type S homeolog [K10372]
* tpm1.L (100189579): tropomyosin 1 L homeolog [K10373]
* tpm2.L (100335131): tropomyosin 2 a isoform 2 [K10374]
* tpm2.S (379445): tropomyosin 2 b isoform 1 [K10374]
* tpm4.L (379469): tropomyosin 4 L homeolog [K10375]
* tpm4.S (379628): tropomyosin 4 S homeolog [K10375]
* tubg1.L (399272): tubulin gamma-1 chain [K10389]
* tubg1.S (495938): uncharacterized protein LOC495938 [K10389]
* tubd1.L (394412): tubulin delta 1 L homeolog [K10390]
* tube1.L (398412): tubulin epsilon 1 L homeolog [K10391]
* kif1b.L (108696355): kinesin-like protein KIF1B isoform X1 [K10392]
* kif1b.S (108697522): kinesin-like protein KIF1B isoform X3 [K10392]
* kif1c.S (108703558): kinesin-like protein KIF1C [K10392]
* kif1a.L (108717100): kinesin-like protein KIF1A isoform X14 [K10392]
* kif1a.S (108718167): kinesin-like protein KIF1A isoform X7 [K10392]
* kif2c.L (108714276): kinesin-like protein KIF2C isoform X1 [K10393]
* kif24.L (108718774): kinesin-like protein KIF24 [K10393]
* kif2a.L (379622): kinesin-like protein KIF2A [K10393]
* kif2c.S (380006): kinesin-like protein KIF2C [K10393]
* kif2a.S (444122): kinesin heavy chain member 2A S homeolog [K10393]
* kif3a.S (108713264): kinesin-like protein KIF3A isoform X4 [K10394]
* kif3a.L (399401): kinesin family member 3A L homeolog [K10394]
* kif4a.S (394332): chromosome-associated kinesin KIF4 [K10395]
* kif5b.S (100101320): kinesin-1 heavy chain [K10396; EC 5.6.1.3]
* kif5c.L (108701321): kinesin heavy chain [K10396; EC 5.6.1.3]
* kif5c.S (108702951): kinesin heavy chain [K10396; EC 5.6.1.3]
* kif5a.L (108708589): kinesin heavy chain isoform X4 [K10396; EC 5.6.1.3]
* kif5a.S (108709864): kinesin heavy chain isoform X3 [K10396; EC 5.6.1.3]
* kif5b.L (108718764): kinesin-1 heavy chain [K10396; EC 5.6.1.3]
* 108716514: kinesin-like protein KIF6 isoform X1 [K10397]
* kif9.S (108719798): kinesin-like protein KIF9 [K10397]
* kif11.L (379112): kinesin-like protein KIF11-A [K10398]
* kif11.S (397908): kinesin-like protein KIF11-B [K10398]
* kif15.L (397909): kinesin-like protein KIF15-A [K10400]
* kif15.S (443568): kinesin-like protein KIF15-B [K10400]
* kif18a.L (398650): kinesin-like protein KIF18A isoform X1 [K10401]
* XB5953084.L (100158305): kinesin-like protein KIF20A isoform X1 [K10402]
* kif20b.S (431858): kinesin family member 20B S homeolog [K10402]
* kif20a.L (446474): kinesin family member 20A L homeolog [K10402]
* kif20a.S (495414): uncharacterized protein LOC495414 [K10402]
* kif22.S (100337510): kinesin-like protein KIF22-A [K10403]
* kif22.L (100337511): kinesin-like protein KIF22-B [K10403]
* kif26a.L (108698799): kinesin-like protein KIF26A isoform X1 [K10404]
* kif26a.S (108699766): kinesin-like protein KIF26A isoform X2 [K10404]
* kif26b.L (108716124): kinesin-like protein KIF26B [K10404]
* kif26b.S (108717850): kinesin-like protein KIF26B [K10404]
* kifc1.L (394322): carboxy-terminal kinesin 2 [K10405; EC 5.6.1.4]
* kifc3.L (108714160): kinesin-like protein KIFC3 isoform X3 [K10406]
* kifc2.L (108719466): kinesin-like protein KIFC3 [K10406]
* kifc3.S (431838): kinesin family member C3 S homeolog [K10406]
* klc1.L (108698795): kinesin light chain 1 isoform X1 [K10407]
* klc4.S (108717635): kinesin light chain 1 isoform X1 [K10407]
* klc1.S (380312): kinesin light chain 1 isoform X1 [K10407]
* klc4.L (398473): kinesin light chain 1 isoform X1 [K10407]
* dnah11.L (100462917): dynein heavy chain 11, axonemal [K10408]
* dnah5.L (100462929): dynein heavy chain 5, axonemal isoform X1 [K10408]
* dnah10.L (108695668): dynein heavy chain 10, axonemal isoform X1 [K10408]
* dnah7.L (108701451): dynein heavy chain 7, axonemal isoform X1 [K10408]
* LOC100497531.L (108701849): dynein heavy chain 11, axonemal-like [K10408]
* dnah3.S (108703161): dynein heavy chain 3, axonemal [K10408]
* dnah12.L (108704017): dynein heavy chain 12, axonemal [K10408]
* dnah6.S (108706776): dynein heavy chain 6, axonemal [K10408]
* 108711038: dynein heavy chain 3, axonemal isoform X1 [K10408]
* dnah2.L (108711773): dynein heavy chain 2, axonemal isoform X1 [K10408]
* dnah1.L (108714616): dynein heavy chain 1, axonemal [K10408]
* dnah14.L (108716484): dynein heavy chain 14, axonemal [K10408]
* 108718513: dynein heavy chain 5, axonemal isoform X1 [K10408]
* dnah9.S (378651): dynein heavy chain 9, axonemal isoform X1 [K10408]
* dnai1.L (444304): dynein, axonemal, intermediate chain 1 L homeolog [K10409]
* dnali1.S (444402): dynein axonemal light intermediate chain 1 S homeolog [K10410]
* dnal1.L (494635): dynein light chain 1, axonemal [K10411]
* dnal4.L (108714523): dynein light chain 4, axonemal [K10412]
* dnal4.S (447288): dynein axonemal light chain 4 S homeolog [K10412]
* dync1h1.L (108698780): cytoplasmic dynein 1 heavy chain 1 [K10413]
* dync1h1.S (108699777): cytoplasmic dynein 1 heavy chain 1 isoform X1 [K10413]
* dync2h1.L (108707571): cytoplasmic dynein 2 heavy chain 1 isoform X1 [K10414]
* dync1i2.L (108701369): cytoplasmic dynein 1 intermediate chain 2 isoform X1 [K10415]
* dync1i1.L (108718845): cytoplasmic dynein 1 intermediate chain 1 isoform X1 [K10415]
* dync1i2.S (431853): uncharacterized protein LOC431853 [K10415]
* dync1li1.L (379847): dynein cytoplasmic 1 light intermediate chain 1 L homeolog [K10416]
* dync1li1.S (398202): dynein cytoplasmic 1 light intermediate chain 1 S homeolog [K10416]
* dync1li2.S (733238): cytoplasmic dynein 1 light intermediate chain 2 [K10416]
* dync1li2.L (779204): cytoplasmic dynein 1 light intermediate chain 2 [K10416]
* dync2li1.S (108717729): cytoplasmic dynein 2 light intermediate chain 1 isoform X1 [K10417]
* dynll2.L (108708121): dynein light chain 2, cytoplasmic [K10418]
* dynll1.S (379617): dynein light chain LC8-type 1 S homeolog [K10418]
* dynll1.L (444051): dynein light chain LC8-type 1 L homeolog [K10418]
* dynll2.S (496257): dynein light chain LC8-type 2 S homeolog [K10418]
* dynlrb2.S (100049099): dynein light chain roadblock-type 2 S homeolog [K10419]
* dynlrb1.S (108702761): dynein light chain roadblock-type 1 [K10419]
* 108715384: dynein light chain roadblock-type 2 [K10419]
* dynlrb1.L (444706): dynein light chain roadblock-type 1 L homeolog [K10419]
* dynlt1.L (447102): dynein light chain Tctex-type 1 L homeolog [K10420]
* dynlt3.L (494690): dynein light chain Tctex-type 3 L homeolog [K10420]
* dctn2.S (380299): dynactin subunit 2-B [K10424]
* dctn2.L (447510): dynactin subunit 2-A [K10424]
* dctn3.S (414603): uncharacterized protein LOC414603 [K10425]
* dctn3.L (414605): uncharacterized protein LOC414605 [K10425]
* dctn4.S (108712634): dynactin subunit 4 isoform X1 [K10426]
* dctn4.L (447386): dynactin subunit 4 L homeolog [K10426]
* dctn5.L (108701903): dynactin subunit 5 [K10427]
* dctn5.S (446321): dynactin subunit 5 S homeolog [K10427]
* dctn6.L (779119): dynactin subunit 6 L homeolog [K10428]
* dnai2.S (734562): dynein axonemal intermediate chain 2 S homeolog [K11143]
* 108704450: centromere-associated protein E isoform X1 [K11498]
* cenpe.L (108710758): centromere-associated protein E isoform X1 [K11498]
* tnnc2.L (379085): troponin C2, fast skeletal type L homeolog [K12042]
* tnnc2.S (379095): troponin C2, fast skeletal type S homeolog [K12042]
* tnni2.L (108713830): troponin I, fast skeletal muscle [K12043]
* tnni2.S (379243): troponin I2, fast skeletal type S homeolog [K12043]
* tnni3.S (397803): troponin I, cardiac muscle [K12044]
* tnni3.L (494826): troponin I3, cardiac type L homeolog [K12044]
* tnnt2.L (398518): troponin T2, cardiac type L homeolog [K12045]
* 446916: troponin T, cardiac muscle isoforms isoform X1 [K12045]
* tnnt3.L (100158366): troponin T3, fast skeletal type L homeolog [K12046]
* tnnt3.S (380095): troponin T3, fast skeletal type S homeolog [K12046]
* acta2.S (100653490): actin, alpha 2, smooth muscle, aorta S homeolog [K12313]
* acta2.L (431847): actin, alpha 2, smooth muscle, aorta L homeolog [K12313]
* actc1.S (108699710): actin, alpha cardiac muscle 1 [K12314]
* acta1.L (108716753): actin, alpha cardiac muscle 2 [K12314]
* MGC75582.L (379351): MGC75582, possible similarity to act2 L homeolog [K12314]
* actc1.L (379752): actin, alpha cardiac muscle 1 [K12314]
* acta1.S (432314): actin, alpha skeletal muscle S homeolog [K12314]
* acta4.L (779096): actin alpha 4 L homeolog [K12314]
* MGC75582.S (779129): actin, alpha skeletal muscle 2 [K12314]
* 108702915: unconventional myosin-X isoform X2 [K12559]
* myo10.L (108719082): unconventional myosin-X isoform X1 [K12559]
* myo10.S (108720044): unconventional myosin-X [K12559]
* myo10.2.S (445000): myosin 10, gene 2 S homeolog [K12559]
* myl3.S (398607): myosin light chain 3 S homeolog [K12749]
* myl4.S (100037107): uncharacterized protein LOC100037107 [K12750]
* myl4.L (373844): myosin light chain 4 L homeolog [K12750]
* myl6.S (414678): uncharacterized protein LOC414678 [K12751]
* myl7.S (108712731): myosin regulatory light chain 2, atrial isoform [K12754]
* mylc2a (380007): myosin light chain, regulatory A [K12754]
* myl9.L (446851): myosin light chain 9 L homeolog [K12755]
* myl9.S (447704): myosin light chain 9 S homeolog [K12755]
* myl10.L (108707456): myosin regulatory light chain 2B, cardiac muscle isoform isoform X1 [K12756]
* myl10.S (108709092): myosin regulatory light chain 2, ventricular/cardiac muscle isoform isoform X1 [K12756]
* myl12b.S (108695600): myosin regulatory light chain 2, smooth muscle minor isoform [K12757]
* myl12b.L (380472): myosin light chain 12B L homeolog [K12757]
* myl11.L (108701718): myosin regulatory light chain 2, skeletal muscle isoform type 2 [K12758]
* myl11.S (399251): myosin light chain, phosphorylatable, fast skeletal muscle L homeolog [K12758]
* stard9.L (378631): stAR-related lipid transfer protein 9 isoform X1 [K16491]
* hook3.S (443941): protein Hook homolog 3 [K16536]
* hook3.L (445863): protein Hook homolog 3-like isoform X2 [K16536]
* actr1a.S (108697423): alpha-centractin [K16575]
* actr1a.L (446316): ARP1 actin related protein 1 homolog A L homeolog [K16575]
* actr10.S (444368): actin-related protein 10 homolog S homeolog [K16576]
* actr10.L (495357): actin-related protein 10 homolog L homeolog [K16576]
* bicdl2.L (108701728): BICD family-like cargo adapter 2 [K16756]
* bicdl1.S (108707098): BICD family-like cargo adapter 1 isoform X2 [K16756]
* bicdl1.L (108715950): BICD family-like cargo adapter 1 isoform X2 [K16756]
* bicdl2.S (444632): BICD family-like cargo adapter 2 [K16756]
* kif23.L (108711513): kinesin-like protein KIF23 isoform X1 [K17387]
* kif23.S (495418): kinesin family member 23 S homeolog [K17387]
* myo16.L (108707534): unconventional myosin-XVI [K17481]
* myo16.S (108708967): unconventional myosin-XVI [K17481]
* myh7l.S (108707020): myosin-7 [K17751]
* myh6.L (108714867): myosin-6 isoform X1 [K17751]
* myh7l.L (108714868): LOW QUALITY PROTEIN: myosin-7-like [K17751]
* myh6.S (432141): myosin, heavy chain 6, cardiac muscle, alpha S homeolog [K17751]
* kif13b.L (100270681): kinesin family member 13B L homeolog [K17914]
* 108701960: interferon-induced very large GTPase 1-like [K17914]
* LOC116407776.L (108701964): kinesin-like protein KIF13A [K17914]
* kif13a.S (108704456): kinesin-like protein KIF13A isoform X1 [K17914]
* kif13b.S (108718298): kinesin-like protein KIF13B [K17914]
* kif13a.L (108718532): kinesin-like protein KIF13A isoform X1 [K17914]
* kif14l.L (108698233): kinesin-like protein KIF14 isoform X1 [K17915]
* kif14.L (108714439): kinesin-like protein KIF14 [K17915]
* kif16b.L (108716574): kinesin-like protein KIF16B isoform X2 [K17916]
* kif7.L (108711454): kinesin-like protein KIF7 isoform X1 [K18806]
* kif3b.L (108702080): kinesin-like protein KIF3B isoform X1 [K20196]
* kif3b.S (397867): kinesin family member 3B S homeolog [K20196]
* kif3c.L (108717266): kinesin-like protein KIF3C [K20197]
* kif3c.S (108718312): kinesin-like protein KIF3C isoform X1 [K20197]
* kif17.L (108705074): kinesin-like protein KIF17 isoform X1 [K20198]
* myo7b.L (108717088): unconventional myosin-VIIb [K21868]
* kif21b.L (108708156): kinesin-like protein KIF21B isoform X1 [K24185]
* kif21a.L (445847): kinesin-like protein KIF21A isoform X1 [K24185]
* kif27.L (108718789): kinesin-like protein KIF27 [K24186]
* myh4.L (100381200): myosin-4 [K24220]
* myh2.L (108698090): myosin-4 [K24220]
* myh4l.L (108698244): myosin-4 [K24220]
* 108698887: myosin-4 [K24220]
* 108698976: myosin-4 [K24220]
* 108698977: myosin-1B [K24220]
* myh13.S (108700301): myosin-4 [K24220]
* 108700302: myosin-4 [K24220]
* myh7b.L (108701067): myosin-7B [K24220]
* LOC100495065.L (108701194): myosin-3 [K24220]
* myh3.L (108701196): myosin-1B [K24220]
* 108701197: myosin-4 [K24220]
* 108701817: myosin-4 [K24220]
* 108701818: myosin-4 [K24220]
* myh7b.S (108702765): myosin-7B [K24220]
* 108702858: myosin-1B [K24220]
* 108702859: myosin-4 [K24220]
* myh3.S (378671): myosin-1B [K24220]
* myh8.L (399414): myosin-4 [K24220]
* myh15.L (432231): myosin, heavy polypeptide 15 [K24220]
* dnai3.L (108714178): dynein intermediate chain 3, axonemal [K24722]
* dnai4.S (444126): dynein axonemal intermediate chain 4 S homeolog [K24723]
* kifap3.S (108715746): kinesin-associated protein 3 [K25388]
* kifap3.L (444460): kinesin-associated protein 3 [K25388]
* dynlt4.S (108715565): dynein light chain Tctex-type 4 [K25420]
* dynlt5.S (100037224): dynein light chain Tctex-type 5-B [K25421]
* dynlt5.L (735195): dynein light chain Tctex-type 5-A [K25421]
* myo19.S (734396): unconventional myosin-XIX [K25838]
* kif18b.S (108697803): LOW QUALITY PROTEIN: kinesin-like protein KIF18B [K26156]
* kif19l.L (108701891): kinesin-like protein KIF19 [K26157]
* kif19.S (373792): kinesin-like protein KIF19 [K26157]

The pathway described above: Motor proteins - Xenopus laevis (African clawed frog)
KEGG pathway xla04814
Class: Cellular Processes > Cell motility
